RNA processing > pre-mRNA splicing > U2-type-intron-specific major spliceosome > U2 small nuclear ribonucleoprotein particle (snRNP) > protein factor (U2B)
Hordeum vulgare, MapMan bin assignment (PLAZA 5.0)

Identifier: 16.2.1.2.2
Parent bin: RNA processing > pre-mRNA splicing > U2-type-intron-specific major spliceosome > U2 small nuclear ribonucleoprotein particle (snRNP)

Genes assigned to this bin (1):
- Horvu_MOREX_4H01G300600
